Hdac10
Organism: Mus musculus (translated from human by orthology)
Identifier: Q6P3E7
Protein name: Polyamine deacetylase HDAC10

Regulation collected from pathway and interaction resources:
- Binding partners, no direction known: Hdac2 [HPRD, SPIKE; PMID 11739383, 17145710]; Hdac3 [HPRD, SPIKE, Wang; PMID 11861901, 17145710]; Ncor2 [HPRD, SPIKE; PMID 11739383, 17145710]